# Protein homeostasis > ubiquitin-proteasome system > ubiquitin-fold protein conjugation > Cullin-based ubiquitylation complexes > CUL4-DDB1 E3 ubiquitin ligase complexes

Organism: Anthoceros agrestis
Source: MapMan bin assignment (PLAZA 5.0)

Protein homeostasis > ubiquitin-proteasome system > ubiquitin-fold protein conjugation > Cullin-based ubiquitylation complexes > CUL4-DDB1 E3 ubiquitin ligase complexes > scaffold component CUL4 (1):
AagrBONN_evm.TU.Sc2ySwM_344.1299

Protein homeostasis > ubiquitin-proteasome system > ubiquitin-fold protein conjugation > Cullin-based ubiquitylation complexes > CUL4-DDB1 E3 ubiquitin ligase complexes > core adapter component DDB1 (1):
- AagrBONN_evm.TU.Sc2ySwM_228.4774

Protein homeostasis > ubiquitin-proteasome system > ubiquitin-fold protein conjugation > Cullin-based ubiquitylation complexes > CUL4-DDB1 E3 ubiquitin ligase complexes > COP10-DET1 module (2):
- AagrBONN_evm.TU.Sc2ySwM_228.1213
- AagrBONN_evm.TU.Sc2ySwM_362.2013

Protein homeostasis > ubiquitin-proteasome system > ubiquitin-fold protein conjugation > Cullin-based ubiquitylation complexes > CUL4-DDB1 E3 ubiquitin ligase complexes > substrate adaptor activities (6):
- AagrBONN_evm.TU.Sc2ySwM_117.1688
- AagrBONN_evm.TU.Sc2ySwM_228.1068
- AagrBONN_evm.TU.Sc2ySwM_362.878
- AagrBONN_evm.TU.Sc2ySwM_228.230
- AagrBONN_evm.TU.Sc2ySwM_117.1686
- AagrBONN_evm.TU.Sc2ySwM_369.162

Identifier: 19.2.2.8.3
Parent bin: Protein homeostasis > ubiquitin-proteasome system > ubiquitin-fold protein conjugation > Cullin-based ubiquitylation complexes
Child terms with annotated genes: Protein homeostasis > ubiquitin-proteasome system > ubiquitin-fold protein conjugation > Cullin-based ubiquitylation complexes > CUL4-DDB1 E3 ubiquitin ligase complexes > scaffold component CUL4 (1); Protein homeostasis > ubiquitin-proteasome system > ubiquitin-fold protein conjugation > Cullin-based ubiquitylation complexes > CUL4-DDB1 E3 ubiquitin ligase complexes > core adapter component DDB1 (1); Protein homeostasis > ubiquitin-proteasome system > ubiquitin-fold protein conjugation > Cullin-based ubiquitylation complexes > CUL4-DDB1 E3 ubiquitin ligase complexes > COP10-DET1 module (2); Protein homeostasis > ubiquitin-proteasome system > ubiquitin-fold protein conjugation > Cullin-based ubiquitylation complexes > CUL4-DDB1 E3 ubiquitin ligase complexes > substrate adaptor activities (6)
